Organism: Glacieibacterium arshaanense. Proteins placed by automatic annotation (unreviewed entries).

Sub-pathway: isocitrate from oxaloacetate
Step 1 of 2: citrate synthase (unknown stereospecificity) (EC 2.3.3.16); citrate (Si)-synthase (EC 2.3.3.1). Genes: EUV02_04220 (A0A4Y9ERY9)
  oxaloacetate + acetyl-CoA + H2O = citrate + CoA + H(+) [RHEA:16845]
Step 2 of 2: aconitate hydratase (EC 4.2.1.3); 2-methylisocitrate dehydratase (EC 4.2.1.99). Genes: acnA (EUV02_13720, A0A4Y9EKW2)
  citrate = D-threo-isocitrate [RHEA:10336]
  (2S,3R)-3-hydroxybutane-1,2,3-tricarboxylate = 2-methyl-cis-aconitate + H2O [RHEA:17941]

Sub-pathway: succinate from succinyl-CoA (ligase route)
Step 1 of 1: succinate--CoA ligase (ADP-forming) (EC 6.2.1.5); succinate--CoA ligase (GDP-forming) (EC 6.2.1.4). Genes: sucD (EUV02_09460, A0A4Y9EP53)
  succinate + ATP + CoA = succinyl-CoA + ADP + phosphate [RHEA:17661]
  GTP + succinate + CoA = succinyl-CoA + GDP + phosphate [RHEA:22120]
Step 1 of 1: succinate--CoA ligase (ADP-forming) (EC 6.2.1.5); succinate--CoA ligase (GDP-forming) (EC 6.2.1.4); malate--CoA ligase (EC 6.2.1.9). Genes: sucC (EUV02_09455, A0A4Y9ENH1)
  succinate + ATP + CoA = succinyl-CoA + ADP + phosphate [RHEA:17661]
  GTP + succinate + CoA = succinyl-CoA + GDP + phosphate [RHEA:22120]
  (S)-malate + ATP + CoA = (S)-malyl-CoA + ADP + phosphate [RHEA:26193]

Sub-pathway: fumarate from succinate (eukaryal route)
Step 1 of 1: succinate dehydrogenase (EC 1.3.5.1). Genes: EUV02_09400 (A0A4Y9ENG4), EUV02_09405 (A0A4Y9EP44)
  a quinone + succinate = fumarate + a quinol [RHEA:40523]

Sub-pathway: (S)-malate from fumarate
Step 1 of 1: fumarate hydratase (EC 4.2.1.2). Genes: fumC (EUV02_01365, A0A4Y9EQ17)
  (S)-malate = fumarate + H2O [RHEA:12460]

Not placed at a step:
Other members. Genes: sdhD (EUV02_09395, A0A4Y9EMW5)

Pathway: tricarboxylic acid cycle (carbohydrate metabolism) in Glacieibacterium arshaanense.
